Multi-process regulation > UPR (Unfolded Protein Response) signalling > S1P/S2P-bZIP17/28 pathway > transcription factor (bZIP17/28)
Cucumis sativus L., MapMan bin assignment (PLAZA 5.0)

Identifier: 27.11.2.3
Parent bin: Multi-process regulation > UPR (Unfolded Protein Response) signalling > S1P/S2P-bZIP17/28 pathway

Genes assigned to this bin (1):
- CsaV3_3G039880
